Folate Metabolism in Flavobacterium hydatis DSM 2063
Subsystem of EMBL GEMs Flavobacterium hydatis DSM 2063, a genome-scale metabolic model of Flavobacterium hydatis DSM 2063. It holds 11 reactions and 8 genes.
The model file names no subsystems; reactions are grouped by the subsystem or pathway that their identifiers have in BiGG, VMH, KEGG or MetaCyc, so a group may be only a fragment of its pathway.

reaction | equation | compartment | EC | gene rule | PMID
AKP1: Alkaline phosphatase  Dihydroneopterin | 2-Amino-4-hydroxy-6-(erythro-1,2,3-trihydroxypropyl)dihydropteridine triphosphate + 3 H2O => Dihydroneopterin + 2 H+ + 3 Phosphate | cytosol | 3.1.3.1 | WP_035618003.1 | -
GCALDD: Glycolaldehyde dehydrogenase | Glycolaldehyde + H2O + NAD+ => Glycolate + 2 H+ + NADH | cytosol | 1.2.1.21 | WP_035626564.1 | -
HPPK: 2-amino-4-hydroxy-6-hydroxymethyldihydropteridine diphosphokinase | ATP + 2 Amino 4 hydroxy 6 hydroxymethyl 7 8 dihydropteridine => AMP + H+ + 2 Amino 4 hydroxy 6 hydroxymethyl 7 8 dihydropteridine diphosphate | cytosol | - | - | -
FOLD3: Dihydropteroate synthase | 4-Aminobenzoate + 2 Amino 4 hydroxy 6 hydroxymethyl 7 8 dihydropteridine diphosphate => Dihydropteroate + Diphosphate | cytosol | 2.5.1.15 | WP_035627246.1 | -
FOMETRi: Aminomethyltransferase | 5-Formyltetrahydrofolate + H+ => H2O + 5,10-Methenyltetrahydrofolate | cytosol | 2.1.2.10 | WP_035617660.1 | -
MTHFC: Methenyltetrahydrofolate cyclohydrolase | H2O + 5,10-Methenyltetrahydrofolate <=> 10-Formyltetrahydrofolate + H+ | cytosol | 3.5.4.9 | WP_035619401.1 | -
FTHFD: Formyltetrahydrofolate deformylase | 10-Formyltetrahydrofolate + H2O => Formate + H+ + 5,6,7,8-Tetrahydrofolate | cytosol | 3.5.1.10 | WP_035628210.1 | -
FTHFLi: Formate-tetrahydrofolate ligase | ATP + Formate + 5,6,7,8-Tetrahydrofolate => 10-Formyltetrahydrofolate + ADP + Phosphate | cytosol | 6.3.4.3 | WP_035619401.1 | -
GLYCL: Glycine Cleavage System | Glycine + NAD+ + 5,6,7,8-Tetrahydrofolate => CO2 + 5,10-Methylenetetrahydrofolate + NADH + Ammonium | cytosol | 2.1.2.10 | WP_035626644.1 | -
MTHFD: Methylenetetrahydrofolate dehydrogenase (NADP) | 5,10-Methylenetetrahydrofolate + NADP+ <=> 5,10-Methenyltetrahydrofolate + NADPH | cytosol | 1.5.1.5 | WP_035619401.1 | -
THFAT: Tetrahydrofolate aminomethyltransferase | H2O + 5,10-Methenyltetrahydrofolate => 5-Formyltetrahydrofolate + H+ | cytosol | 2.1.2.10 | WP_035620988.1 | -